Organism: Erigeron canadensis
Source: MapMan bin assignment (PLAZA 5.0)

Genes assigned to this bin (3):
- ECA233G1476
- ECA234G0959
- ECA233G3858

MapMan bin: Protein biosynthesis > aminoacyl-tRNA synthetase activities > glycine-tRNA ligase
Identifier: 17.2.9
Parent bin: Protein biosynthesis > aminoacyl-tRNA synthetase activities
